# Terpenoid backbone biosynthesis - Pandoraea pnomenusa RB38
KEGG pathway ppno00900
Organism: Pandoraea pnomenusa RB38 (Prokaryotes > Bacteria > Betaproteobacteria > Pandoraea)
The steps and any description are KEGG's general ones. This genome's genes are matched to them by orthology.
Class: Metabolism > Metabolism of terpenoids and polyketides

C5 isoprenoid biosynthesis, non-mevalonate pathway (module M00096, partly present):
1) D-Glyceraldehyde 3-phosphate + Pyruvate <=> 1-Deoxy-D-xylulose 5-phosphate. Pyruvate + D-Glyceraldehyde 3-phosphate <=> 1-Deoxy-D-xylulose 5-phosphate + CO2 (R05636, EC 2.2.1.7). Catalysed by 1-deoxy-D-xylulose-5-phosphate synthase: DA70_00710, DA70_09050.
2) 1-Deoxy-D-xylulose 5-phosphate => 2-C-Methyl-D-erythritol 4-phosphate. 2-C-Methyl-D-erythritol 4-phosphate + NADP+ <=> 1-Deoxy-D-xylulose 5-phosphate + NADPH + H+ (R05688, EC 1.1.1.267). Catalysed by 1-deoxy-D-xylulose-5-phosphate reductoisomerase: DA70_05260.
3) 2-C-Methyl-D-erythritol 4-phosphate => 4-(Cytidine 5'-diphospho)-2-C-methyl-D-erythritol. 2-C-Methyl-D-erythritol 4-phosphate + CTP <=> 4-(Cytidine 5'-diphospho)-2-C-methyl-D-erythritol + Diphosphate (R05633, EC 2.7.7.60). Catalysed by 2-C-methyl-D-erythritol 4-phosphate cytidylyltransferase: DA70_02545.
4) 4-(Cytidine 5'-diphospho)-2-C-methyl-D-erythritol => 2-Phospho-4-(cytidine 5'-diphospho)-2-C-methyl-D-erythritol. 4-(Cytidine 5'-diphospho)-2-C-methyl-D-erythritol + ATP <=> 2-Phospho-4-(cytidine 5'-diphospho)-2-C-methyl-D-erythritol + ADP (R05634, EC 2.7.1.148). Catalysed by 4-diphosphocytidyl-2-C-methyl-D-erythritol kinase: ipk (DA70_13635).
5) 2-Phospho-4-(cytidine 5'-diphospho)-2-C-methyl-D-erythritol => 2-C-Methyl-D-erythritol 2,4-cyclodiphosphate. 2-Phospho-4-(cytidine 5'-diphospho)-2-C-methyl-D-erythritol <=> 2-C-Methyl-D-erythritol 2,4-cyclodiphosphate + CMP (R05637, EC 4.6.1.12). Catalysed by 2-C-methyl-D-erythritol 2,4-cyclodiphosphate synthase: DA70_02550.
6) 2-C-Methyl-D-erythritol 2,4-cyclodiphosphate => 1-Hydroxy-2-methyl-2-butenyl 4-diphosphate. 2-C-Methyl-D-erythritol 2,4-cyclodiphosphate + 2 Reduced ferredoxin <=> 1-Hydroxy-2-methyl-2-butenyl 4-diphosphate + H2O + 2 Oxidized ferredoxin (R08689, EC 1.17.7.1). Catalysed by (E)-4-hydroxy-3-methylbut-2-enyl-diphosphate synthase: ispG (DA70_06380). Alternatively: 1-Hydroxy-2-methyl-2-butenyl 4-diphosphate + H2O + Oxidized flavodoxin <=> 2-C-Methyl-D-erythritol 2,4-cyclodiphosphate + Reduced flavodoxin (R10859, EC 1.17.7.3). Catalysed by (E)-4-hydroxy-3-methylbut-2-enyl-diphosphate synthase: ispG.
7) 1-Hydroxy-2-methyl-2-butenyl 4-diphosphate => Isopentenyl diphosphate. 1-Hydroxy-2-methyl-2-butenyl 4-diphosphate + 2 Reduced ferredoxin + 2 H+ <=> Isopentenyl diphosphate + 2 Oxidized ferredoxin + H2O (R05884, EC 1.17.7.4). Catalysed by 4-hydroxy-3-methylbut-2-en-1-yl diphosphate reductase: DA70_09065, ispH (DA70_21490).
8) Isopentenyl diphosphate <=> Dimethylallyl diphosphate. Reaction R01123. No gene is listed for this step.

C10-C20 isoprenoid biosynthesis, bacteria (module M00364, partly present):
1) Dimethylallyl diphosphate + Isopentenyl diphosphate => Geranyl diphosphate. Dimethylallyl diphosphate + Isopentenyl diphosphate <=> Diphosphate + Geranyl diphosphate (R01658, EC 2.5.1.1). Catalysed by farnesyl diphosphate synthase: DA70_00705.
2) Geranyl diphosphate + Isopentenyl diphosphate => trans,trans-Farnesyl diphosphate. Geranyl diphosphate + Isopentenyl diphosphate <=> Diphosphate + trans,trans-Farnesyl diphosphate (R02003, EC 2.5.1.10). Catalysed by farnesyl diphosphate synthase: DA70_00705.
3) trans,trans-Farnesyl diphosphate + Isopentenyl diphosphate => Geranylgeranyl diphosphate. Reaction R02061. No gene is listed for this step.

Further reactions:
  Acetyl-CoA <=> Acetoacetyl-CoA. 2 Acetyl-CoA <=> CoA + Acetoacetyl-CoA (R00238, EC 2.3.1.9). Catalysed by acetyl-CoA C-acetyltransferase: DA70_02455, DA70_02480, DA70_02800, DA70_13310, DA70_14300, DA70_15775, DA70_21980, DA70_22135.
  trans-Anhydromevalonate 5-phosphate => Isopentenyl phosphate. trans-Anhydromevalonate 5-phosphate <=> Isopentenyl phosphate + CO2 (R12895, EC 4.1.1.126). Catalysed by flavin prenyltransferase: DA70_18645.
  1-Hydroxy-2-methyl-2-butenyl 4-diphosphate => Dimethylallyl diphosphate. Dimethylallyl diphosphate + 2 Oxidized ferredoxin + H2O <=> 1-Hydroxy-2-methyl-2-butenyl 4-diphosphate + 2 Reduced ferredoxin + 2 H+ (R08210, EC 1.17.7.4). Catalysed by 4-hydroxy-3-methylbut-2-en-1-yl diphosphate reductase: DA70_09065, ispH.
  trans,trans-Farnesyl diphosphate => di-trans,poly-cis-Undecaprenyl diphosphate. trans,trans-Farnesyl diphosphate + 8 Isopentenyl diphosphate <=> di-trans,poly-cis-Undecaprenyl diphosphate + 8 Diphosphate (R06447, EC 2.5.1.31). Catalysed by undecaprenyl diphosphate synthase: DA70_05270.
  trans,trans-Farnesyl diphosphate => all-trans-Octaprenyl diphosphate. trans,trans-Farnesyl diphosphate + 5 Isopentenyl diphosphate <=> all-trans-Octaprenyl diphosphate + 5 Diphosphate (R09248, EC 2.5.1.90). Catalysed by octaprenyl-diphosphate synthase: DA70_19125.
  S-Farnesyl protein => Protein C-terminal S-farnesyl-L-cysteine. S-Farnesyl protein + H2O <=> Protein C-terminal S-farnesyl-L-cysteine + Peptide (R09845, EC 3.4.24.84). Catalysed by STE24 endopeptidase: DA70_07670.
